COQ6
Organism: Homo sapiens

Predicted complexes listed under this subunit:
- COQ3, COQ6 [hu.MAP]
- GATC, QRSL1, COQ6 [hu.MAP3]
- GATC, GATB, QRSL1, COQ6 [hu.MAP3]
- CPT2, GUF1, AMACR, COQ6 [hu.MAP3]
- VWA8, GATC, GATB, ALDH4A1, QRSL1, COQ6 [hu.MAP3]
- GATC, GATB, CPT2, GUF1, QRSL1, AMACR, COQ6 [hu.MAP3]